# GRMZM2G118250 targets (part 2 of 2)

Organism: Zea mays
Source: PlantRegMap
Method: promoter scan with the factor's binding motif, no further support

Genes with the motif in their promoter, continued:
GRMZM2G156126, GRMZM2G115909, GRMZM2G160619, GRMZM2G162216, GRMZM2G036720, GRMZM2G343519, GRMZM2G000710, GRMZM2G126049, GRMZM2G125494, GRMZM2G093276, GRMZM2G137525, GRMZM2G145289, GRMZM2G111906, AC204893.3_FG001, GRMZM5G883510, GRMZM2G360698, GRMZM2G441531, GRMZM2G155314, GRMZM2G482256, GRMZM2G099295, GRMZM2G177693, GRMZM2G389094, GRMZM2G076370, GRMZM2G098517, GRMZM2G394007,
GRMZM2G328438, GRMZM5G877077, GRMZM2G060160, AC217264.3_FG002, GRMZM6G441248, GRMZM2G040300, GRMZM2G441444, GRMZM2G043383, GRMZM2G330049, GRMZM2G357825, GRMZM2G335589, GRMZM2G047969, GRMZM2G119678, GRMZM2G518751, GRMZM2G444567, GRMZM2G137236, GRMZM2G076329, GRMZM2G159996, GRMZM2G130016, GRMZM2G354746, GRMZM2G144403, GRMZM2G099036, GRMZM2G475276, GRMZM2G429714, GRMZM2G430623,
GRMZM2G363540, GRMZM2G458082, GRMZM5G841871, GRMZM2G180166, GRMZM2G488465, GRMZM2G111611, GRMZM2G340108, GRMZM2G410487, GRMZM2G070542, GRMZM2G179069, GRMZM2G027627, GRMZM2G481964, GRMZM2G097768, GRMZM2G148807, GRMZM2G043030, GRMZM5G865943, GRMZM2G092762, GRMZM2G061257, GRMZM2G391487, GRMZM2G019144, GRMZM2G072916, GRMZM2G095757, GRMZM2G159307, GRMZM2G300945, GRMZM2G136306,
GRMZM2G477829, GRMZM2G046933, GRMZM2G702519, sbp5, GRMZM2G010551, GRMZM2G371912, GRMZM2G057247, GRMZM2G142150, GRMZM2G085246, GRMZM2G003252, GRMZM2G407361, GRMZM2G012031, GRMZM2G064344, AC204298.3_FG006, GRMZM2G350177, AC196395.3_FG001, GRMZM2G020666, GRMZM2G075921, GRMZM2G103033, GRMZM2G480074, GRMZM2G704406, AC209973.3_FG001, GRMZM2G326263, GRMZM2G525770, GRMZM2G175137,
GRMZM2G146819, GRMZM2G143246, AC195340.3_FG004, GRMZM6G613247, GRMZM2G173729, GRMZM2G101282, GRMZM2G165351, GRMZM2G038855, GRMZM2G118586, GRMZM5G814549, GRMZM2G457357, GRMZM2G119890, GRMZM2G128214, GRMZM5G848185, GRMZM2G704181, GRMZM2G113089, GRMZM2G382052, GRMZM2G389233, GRMZM2G136219, GRMZM2G160791, AC192204.3_FG005, GRMZM2G010315, GRMZM5G896260, GRMZM2G060732, GRMZM2G342042,
GRMZM5G868679, GRMZM2G102346, GRMZM2G161540, GRMZM2G701188, GRMZM2G174680, GRMZM2G461808, MIR482, GRMZM2G025264, GRMZM5G868061, GRMZM5G855743, GRMZM2G350171, AC206259.3_FG002, GRMZM2G495837, GRMZM5G850758, AC212979.2_FG006, GRMZM2G472311, AC197377.3_FG001, GRMZM5G879749, GRMZM2G154119, GRMZM2G136879, GRMZM2G329177, GRMZM2G458879, GRMZM2G153075, GRMZM2G178826, GRMZM2G148790,
GRMZM2G181251, AC233904.1_FG002, GRMZM2G333448, AC198206.5_FG001, GRMZM2G425148, GRMZM5G829778, GRMZM2G094595, GRMZM2G167338, GRMZM2G410990, GRMZM2G013855, GRMZM2G163849, GRMZM2G392554, GRMZM2G417336, GRMZM2G517884, GRMZM2G341216, GRMZM2G035651, GRMZM2G106548, GRMZM2G462433, GRMZM2G306412, GRMZM2G429857, GRMZM2G083025, GRMZM2G449123, opr8, GRMZM2G424348, AC186412.4_FG011,
GRMZM2G092899, AC177930.2_FG002, GRMZM2G400169, GRMZM2G328309, GRMZM2G127040, GRMZM2G470648, GRMZM2G702078, GRMZM2G117564, GRMZM2G304362, GRMZM2G045294, GRMZM2G457415, GRMZM2G390773, GRMZM2G087880, GRMZM2G158204, GRMZM2G358050, GRMZM2G061023, GRMZM2G059302, GRMZM2G382427, GRMZM2G140991, AC217376.3_FG001, GRMZM2G328904, GRMZM2G048644, GRMZM2G020610, GRMZM2G126517, GRMZM2G000431,
GRMZM2G418749, AC155377.1_FG002, GRMZM2G078771, GRMZM2G383088, GRMZM2G337229, GRMZM5G821024, GRMZM2G452960, GRMZM2G533860, GRMZM2G317801, GRMZM2G702991, GRMZM5G839384, GRMZM2G149786, GRMZM2G052935, GRMZM2G160430, GRMZM2G148867, GRMZM2G104347, GRMZM2G317728, GRMZM2G059877, GRMZM2G334740, GRMZM2G323757, GRMZM2G062416, GRMZM2G113064, GRMZM2G087426, GRMZM2G412229, GRMZM2G347339,
GRMZM2G140016, GRMZM2G364528, AC196025.3_FG013, GRMZM2G118072, GRMZM2G180558, GRMZM2G127546, GRMZM2G701297, GRMZM2G019901, GRMZM2G094083, GRMZM2G323971, GRMZM2G020828, AC155434.2_FG001, AC190498.1_FG007, GRMZM2G010494, GRMZM2G341010, GRMZM5G814057, AC209169.3_FG007, GRMZM2G552956, GRMZM2G444138, AC208423.3_FG002, GRMZM2G044100, GRMZM2G043724, GRMZM2G075000, AC197124.3_FG004, GRMZM2G441029,
GRMZM2G141382, GRMZM2G091373, GRMZM2G142898, GRMZM2G180023, GRMZM5G825987, AC207549.3_FG010, GRMZM2G702954, GRMZM2G480381, GRMZM2G316214, AC233955.1_FG008, GRMZM5G887286, GRMZM2G078382, AC195946.3_FG003, AC184133.3_FG001, GRMZM2G150806, GRMZM2G073959, GRMZM2G023220, GRMZM2G008032, GRMZM2G301387, AC219190.3_FG002, GRMZM2G076152, GRMZM2G181258, GRMZM2G704248, AC187872.3_FG005, GRMZM2G466947,
AC159612.1_FG007, GRMZM2G098443, GRMZM2G098712, AC194264.3_FG006, GRMZM2G135256, GRMZM2G339203, GRMZM2G174137, GRMZM2G126936, GRMZM2G043127, GRMZM2G362398, GRMZM2G368765, GRMZM2G143330, GRMZM2G315431, GRMZM2G116427, GRMZM2G078275, GRMZM2G107380, AC196025.3_FG009, GRMZM5G870753, GRMZM2G139066, GRMZM2G436986, GRMZM2G023190, GRMZM2G381473, GRMZM2G066961, AC191692.3_FG001, AC210158.3_FG004,
GRMZM2G180728, AC215178.3_FG002, GRMZM2G371606, GRMZM5G850850, GRMZM2G469323, GRMZM2G045664, GRMZM2G132101, GRMZM2G166718, GRMZM2G086590, GRMZM2G462986, GRMZM2G378547, GRMZM2G073979, GRMZM2G143160, GRMZM2G099186, GRMZM5G834205, GRMZM2G114570, GRMZM2G046468, GRMZM2G137985, GRMZM2G102891, GRMZM2G033388, GRMZM2G372928, GRMZM2G171597, GRMZM2G037164, EF517601.1_FG007, GRMZM5G868324,
GRMZM2G002440, AC209257.4_FG006, GRMZM2G118919, AC194214.3_FG002, GRMZM2G064089, GRMZM2G113790, GRMZM2G315734, GRMZM2G040679, GRMZM2G006197, GRMZM2G174160, GRMZM5G831780, GRMZM2G376757, GRMZM2G026800, GRMZM2G456086, GRMZM2G017290, GRMZM2G170276, GRMZM2G150848, GRMZM2G076972, GRMZM2G081888, GRMZM2G101116, GRMZM2G113902, GRMZM2G130095, GRMZM2G086637, GRMZM5G844623, GRMZM2G467147,
GRMZM2G376668, GRMZM6G036147, GRMZM2G351716, GRMZM2G459172, AC204437.3_FG004, GRMZM5G881398, GRMZM2G137002, GRMZM2G141607, GRMZM2G386590, GRMZM2G336077, GRMZM2G154276, AC149828.2_FG004, GRMZM2G082112, GRMZM2G338916, GRMZM2G537407, GRMZM2G388778, GRMZM2G179616, GRMZM2G181277, GRMZM2G312827, GRMZM2G095043, GRMZM2G326663, GRMZM2G020738, AC184764.3_FG003, GRMZM2G080045, GRMZM2G053803,
AC233851.1_FG010, GRMZM2G119998, GRMZM2G417594, AC185487.4_FG001, GRMZM5G829663, GRMZM2G330945, GRMZM2G035928, GRMZM2G117113, GRMZM5G843192, GRMZM2G396835, GRMZM2G309368, GRMZM2G168953, AC215605.2_FG007, GRMZM2G082362, GRMZM2G313305, GRMZM2G141411, GRMZM5G880993, GRMZM2G436533, AC207575.3_FG004, GRMZM2G101393, GRMZM2G111172, GRMZM2G020998, GRMZM2G088235, GRMZM2G027115, GRMZM2G066950,
GRMZM2G055621, GRMZM2G011878, GRMZM2G470984, GRMZM2G119578, GRMZM2G154721, GRMZM2G168917, GRMZM2G163418, GRMZM2G109159, GRMZM2G145346, GRMZM2G147857, GRMZM2G058531, GRMZM2G055785, GRMZM2G339781, sfp5, AC211756.4_FG001, AC210211.3_FG006, GRMZM2G128724, GRMZM2G059106, GRMZM2G006252, GRMZM2G101769, AC202439.3_FG006, GRMZM2G014419, GRMZM2G107926, GRMZM2G385851, GRMZM2G330019,
GRMZM2G172891, GRMZM2G135654, GRMZM2G332410, AC185655.3_FG004, GRMZM2G301172, GRMZM2G118737, GRMZM2G314386, GRMZM2G028821, GRMZM2G053890, GRMZM2G060822, GRMZM2G025997, GRMZM2G158721, AC211152.4_FG007, GRMZM5G843584, GRMZM2G034421, AC198398.3_FG003, GRMZM2G141848, GRMZM2G178279, GRMZM2G156956, GRMZM2G134955, GRMZM2G023983, GRMZM2G387828, GRMZM2G426735, GRMZM2G148831, GRMZM2G142836,
GRMZM2G046430, GRMZM6G289317, GRMZM2G703250, AC232289.2_FG006, GRMZM2G433077, GRMZM2G006293, GRMZM2G302499, GRMZM2G413460, GRMZM2G389880, GRMZM2G058491, GRMZM2G312239, AC214051.3_FG003, GRMZM2G117441, GRMZM2G368908, GRMZM2G020096, GRMZM2G087728, GRMZM2G084719, GRMZM2G470671, GRMZM2G101472, GRMZM2G048553, GRMZM2G064852, GRMZM2G377555, GRMZM2G459373, GRMZM2G399948, GRMZM2G127266,
GRMZM2G034428, GRMZM2G046288, AC186585.4_FG002, GRMZM2G077951, GRMZM2G021514, GRMZM2G131080, GRMZM2G126196, GRMZM5G874562, GRMZM2G356545, GRMZM2G176352, GRMZM2G136794, GRMZM2G322129, GRMZM2G369485, GRMZM2G138053, GRMZM2G360021, GRMZM2G008710, GRMZM2G066759, GRMZM2G096665, GRMZM2G173413, GRMZM2G027107, GRMZM2G018044, GRMZM2G470461, GRMZM2G162098, GRMZM2G412254, GRMZM2G157522,
GRMZM2G074229, GRMZM5G840002, GRMZM2G703187, GRMZM2G317696, GRMZM2G133895, GRMZM2G445338, GRMZM2G003501, GRMZM2G170851, GRMZM2G132671, GRMZM2G448051, GRMZM2G008367, GRMZM2G031461, GRMZM2G096972, GRMZM2G465833, AC233953.1_FG004, GRMZM2G033478, GRMZM2G119426, GRMZM2G169694, GRMZM2G174221, GRMZM2G435986, GRMZM2G132628, GRMZM2G124602, GRMZM2G063544, AC209819.3_FG007, GRMZM2G702725,
GRMZM2G702207, GRMZM2G151903, GRMZM2G126505, GRMZM2G463525, AC210013.4_FG005, GRMZM2G300589, GRMZM5G810275, GRMZM2G506062, AC211657.3_FG004, GRMZM2G139872, GRMZM2G159210, GRMZM2G381168, AC233871.1_FG003, GRMZM2G094269, GRMZM2G134468, GRMZM2G091511, GRMZM2G088440, GRMZM2G027476, GRMZM2G703514, GRMZM2G132763, AC203925.3_FG002, GRMZM2G074254, GRMZM2G134806, GRMZM2G113196, GRMZM2G704440,
GRMZM2G049364, GRMZM5G897592, GRMZM5G841757, GRMZM2G359589, AC216251.3_FG001, GRMZM2G176131, GRMZM2G000510, GRMZM2G127181, GRMZM2G078058, GRMZM2G372632, GRMZM2G430039, GRMZM2G024466, GRMZM2G124553, GRMZM2G308106, GRMZM2G170201, AC202561.3_FG007, GRMZM2G374024, GRMZM2G174650, GRMZM2G004534, GRMZM2G700048, GRMZM2G476000, AC204711.3_FG002, AC198509.3_FG004, GRMZM2G167728, GRMZM2G324903,
GRMZM2G475360, GRMZM2G080594, GRMZM2G056505, GRMZM2G451506, GRMZM2G316889, GRMZM2G154290, AC234158.1_FG005, AC210158.3_FG003, GRMZM2G181605, GRMZM2G361842, GRMZM2G455422, GRMZM2G102711, GRMZM2G041231, GRMZM2G073180, AC200143.3_FG003, AC211749.4_FG007, GRMZM2G086935, GRMZM2G325580, GRMZM2G702391, GRMZM2G147614, AC205502.4_FG004, GRMZM2G135782, GRMZM2G384439, AC203966.5_FG006, GRMZM2G702981,
AC203761.3_FG002, GRMZM5G815736, GRMZM5G820188, AC188582.3_FG002, GRMZM2G077375, GRMZM2G004888, GRMZM2G090034, GRMZM2G075845, GRMZM2G141379, GRMZM2G047875, GRMZM2G011101, GRMZM2G045319, GRMZM5G863198, GRMZM2G075975, GRMZM2G046472, GRMZM2G343445, GRMZM2G434519, GRMZM2G087753, GRMZM2G513737, GRMZM2G035574, GRMZM2G700143, AC205331.3_FG004, GRMZM2G138774, GRMZM2G072337, AC215260.3_FG001,
GRMZM2G391696, GRMZM5G882351, GRMZM2G037882, GRMZM2G331754, GRMZM2G398341, GRMZM2G044237, GRMZM2G159145, GRMZM2G032282, GRMZM2G074393, GRMZM2G032419, GRMZM2G136977, AC203148.3_FG005, GRMZM2G058970, GRMZM2G068973, GRMZM2G412911, GRMZM2G159431, GRMZM2G105245, GRMZM2G085538, GRMZM2G029194, GRMZM2G464846, GRMZM2G046286, GRMZM2G087081, GRMZM2G443332, GRMZM2G139199, GRMZM2G118109,
GRMZM5G802801, GRMZM2G413943, GRMZM2G076327, GRMZM2G135691, GRMZM2G480380, GRMZM2G151050, GRMZM2G069174, GRMZM5G880720, GRMZM2G050741, GRMZM2G134889, GRMZM2G356628, GRMZM2G139329, GRMZM2G000652, GRMZM2G017536, GRMZM2G130065, GRMZM2G127963, GRMZM2G422210, GRMZM2G474076, GRMZM2G027019, GRMZM2G305244, AC196161.3_FG004, GRMZM2G043776, GRMZM2G110330, GRMZM2G077621, GRMZM2G450166,
GRMZM2G001194, GRMZM2G158045, GRMZM2G138829, GRMZM2G000448, GRMZM2G145556, GRMZM5G832672, GRMZM2G369912, AC198597.4_FG001, GRMZM5G881077, GRMZM2G012814, GRMZM2G007647, GRMZM2G318662, GRMZM2G426483, GRMZM2G362828, GRMZM2G130173, GRMZM2G355610, GRMZM2G127050, GRMZM2G018523, GRMZM2G395569, GRMZM2G054247, GRMZM5G831843, GRMZM2G704042, GRMZM2G146280, GRMZM2G461501, GRMZM2G428096,
GRMZM2G478965, GRMZM2G159218, GRMZM2G105137, GRMZM2G017550, GRMZM2G108741, GRMZM2G085089, GRMZM2G381739, GRMZM2G091643, GRMZM2G051756, GRMZM2G154056, GRMZM2G103169, GRMZM2G430729, GRMZM2G006121, GRMZM2G009478, GRMZM5G835987, GRMZM2G079617, GRMZM2G151614, GRMZM2G171390, GRMZM2G419891, GRMZM5G839794, GRMZM2G011347, GRMZM2G138997, GRMZM2G028855, GRMZM2G070442, GRMZM2G704320,
GRMZM2G050412, GRMZM2G086727, GRMZM2G081350, AC212576.4_FG001, GRMZM5G872618, GRMZM2G559610, GRMZM2G067675, GRMZM2G416191, AC205012.3_FG002, GRMZM2G131912, GRMZM5G860214, GRMZM2G171884, GRMZM2G393762, AC190609.3_FG003, GRMZM2G157845, GRMZM5G836588, GRMZM2G128074, GRMZM2G392037, GRMZM2G125081, GRMZM2G453388, GRMZM2G052268, GRMZM2G329944, GRMZM2G080565, GRMZM2G300709, GRMZM2G054537,
GRMZM2G307756, GRMZM2G391042, GRMZM2G126055, GRMZM2G032339, AC203928.4_FG001, GRMZM2G347635, GRMZM2G021051, GRMZM2G147712, GRMZM2G701192, GRMZM2G151674, AC200038.4_FG011, GRMZM2G162154, GRMZM2G117057, AC208338.3_FG010, GRMZM2G126664, GRMZM2G070172, GRMZM2G062933, GRMZM2G095326, GRMZM2G320360, AC183817.2_FG002, GRMZM2G134284, GRMZM5G805030, GRMZM2G464523, GRMZM2G115817, GRMZM2G132653,
GRMZM5G868355, GRMZM2G055025, GRMZM2G104920, GRMZM2G005844, AC235543.1_FG003, GRMZM2G150264, GRMZM2G409224, GRMZM2G075492, GRMZM2G326335, GRMZM2G028676, AC197150.3_FG003, AC202567.4_FG004, GRMZM2G365957, GRMZM2G397948, AC194863.3_FG006, GRMZM5G812425, GRMZM2G164665, GRMZM2G166507, GRMZM2G350023, GRMZM5G846185, GRMZM2G373322, AC200881.4_FG007, GRMZM5G858784, AC233901.1_FG005, GRMZM2G424181,
GRMZM2G147834, GRMZM2G313737, GRMZM2G144109, GRMZM2G417954, GRMZM2G047422, GRMZM5G837876, GRMZM2G114255, GRMZM2G104542, AC198871.3_FG002, GRMZM2G399362, GRMZM2G386584, GRMZM2G388587, AC206519.2_FG002, GRMZM2G102161, GRMZM5G859107, GRMZM2G337068, GRMZM2G153232, MIR156f, GRMZM2G119186, GRMZM2G043893, GRMZM2G412871, GRMZM2G417082, GRMZM2G583751, GRMZM2G460861, AC185130.2_FG004,
GRMZM2G005170, GRMZM2G043943, GRMZM2G061890, GRMZM2G107679, GRMZM2G432390, AC217415.3_FG004, GRMZM2G464037, GRMZM2G118599, GRMZM2G158141, GRMZM2G356618, GRMZM2G159759, GRMZM2G468799, GRMZM5G824600, GRMZM2G176963, GRMZM2G330218, GRMZM2G310944, GRMZM2G120631, GRMZM2G395950, GRMZM2G439860, GRMZM2G096897, GRMZM2G443776, GRMZM2G004207, GRMZM2G308189, GRMZM2G583474, GRMZM6G829919,
GRMZM2G075132, GRMZM2G454594, GRMZM2G140443, GRMZM5G875516, AC211357.4_FG002, GRMZM2G020676, GRMZM2G084757, GRMZM2G102692, GRMZM2G020864, GRMZM5G803318, GRMZM5G882140, GRMZM2G354093, GRMZM2G703444, GRMZM2G143352, AC199379.4_FG008, GRMZM2G033570, GRMZM5G895573, GRMZM2G041060, AC234575.1_FG003, GRMZM2G048697, AC188722.3_FG002, GRMZM2G155397, GRMZM2G399136, GRMZM2G176282, GRMZM2G435761,
AC214503.3_FG008, GRMZM2G099191, GRMZM2G039505, GRMZM2G422671, GRMZM2G092533, GRMZM2G002858, GRMZM2G102822, GRMZM2G361210, GRMZM2G021589, AC234187.1_FG003, GRMZM2G132633, GRMZM2G308956, GRMZM2G181073, GRMZM2G374044, AC215509.2_FG002, GRMZM2G166537, GRMZM2G143646, GRMZM2G051753, GRMZM2G077486, GRMZM2G110851, GRMZM2G309512, GRMZM6G865522, GRMZM5G893848, GRMZM2G027638, GRMZM2G157269,
AC217293.3_FG007, GRMZM2G152007, GRMZM2G067735, GRMZM5G827485, GRMZM2G142179, GRMZM2G355846, GRMZM2G086964, GRMZM6G397851, GRMZM2G018782, GRMZM5G800915, GRMZM2G407517, GRMZM5G811334, AC186424.4_FG009, GRMZM2G027737, GRMZM2G325561, GRMZM2G161313, GRMZM2G420010, GRMZM2G025875, GRMZM2G128268, GRMZM5G892991, GRMZM2G033724, GRMZM2G050939, GRMZM2G106233, GRMZM2G381576, GRMZM2G436703,
AC233979.1_FG011, GRMZM2G130586, GRMZM2G161735, GRMZM2G352898, GRMZM2G129806, AC194031.3_FG002, GRMZM2G025157, AC202930.4_FG007, GRMZM2G019619, AC194341.4_FG004, GRMZM5G817551, GRMZM2G493160, GRMZM2G090869, GRMZM2G172158, GRMZM2G475984, AC197699.3_FG003, AC203307.4_FG001, GRMZM5G827205, GRMZM2G369432, GRMZM5G832281, GRMZM2G446895, AC193499.3_FG007, GRMZM2G091621, GRMZM2G010075, AC233939.1_FG004,
GRMZM5G862814, GRMZM2G113057, GRMZM2G160614, GRMZM2G176403, GRMZM2G309899, GRMZM2G001956, GRMZM2G144662, AC217385.3_FG009, GRMZM2G536120, AC186195.4_FG001, GRMZM2G122335, AC190934.3_FG003, GRMZM2G060106, GRMZM2G371839, GRMZM2G149847, GRMZM2G017257, GRMZM2G054007, GRMZM2G124274, GRMZM2G029587, GRMZM2G014788, GRMZM2G072292, AC149829.2_FG002, GRMZM2G060383, GRMZM2G080775, GRMZM2G322024,
GRMZM2G341902, GRMZM2G148864, GRMZM2G161587, GRMZM2G356465, GRMZM2G117796, GRMZM2G148277, GRMZM2G309025, GRMZM2G091232, GRMZM2G056629, GRMZM5G868671, GRMZM2G163843, GRMZM5G878615, GRMZM2G359260, GRMZM2G172001, GRMZM5G837869, GRMZM2G092365, GRMZM2G414528, GRMZM5G801436, GRMZM2G015324, GRMZM2G066555, GRMZM5G845755, GRMZM5G829529, GRMZM2G066051, GRMZM2G702081, GRMZM2G001524,
GRMZM5G863344, GRMZM2G107807, GRMZM2G009048, GRMZM2G142779, GRMZM2G449763, GRMZM2G475656, GRMZM2G089106, GRMZM5G801019, GRMZM2G174790, GRMZM5G839969, GRMZM2G366698, GRMZM5G897473, GRMZM5G817283, GRMZM2G353071, GRMZM2G030710, GRMZM5G863146, GRMZM2G171801, GRMZM2G048455, AC214635.3_FG006, GRMZM2G368126, GRMZM2G387576, GRMZM2G072669, GRMZM2G450071, GRMZM2G046558, GRMZM2G141150,
GRMZM2G032351, GRMZM2G424908, GRMZM5G899714, GRMZM2G390400, GRMZM2G024973, GRMZM5G896138, GRMZM2G439814, GRMZM5G842165, GRMZM2G339523, GRMZM5G892675, GRMZM2G373828, GRMZM2G087625, GRMZM2G126170, GRMZM2G520535, GRMZM2G150315, GRMZM2G329655, GRMZM2G301355, GRMZM2G031065, GRMZM2G105167, GRMZM2G096403, GRMZM2G091494, GRMZM2G355233, AC195389.3_FG001, GRMZM2G174145, GRMZM2G046111,
GRMZM2G074306, GRMZM2G108737, AC206165.3_FG007, GRMZM2G008773, GRMZM2G165042, GRMZM2G005163, GRMZM2G135461, GRMZM2G071877, GRMZM2G169584, GRMZM2G019106, AC204213.1_FG007, GRMZM2G012546, GRMZM2G453296, GRMZM2G022897, GRMZM2G554483, GRMZM2G058588, GRMZM2G430780, GRMZM2G457621, GRMZM2G087323, GRMZM2G467348, GRMZM2G026724, GRMZM2G172555, AC198699.3_FG004, GRMZM2G054706, GRMZM2G121075,
GRMZM2G047128, AC230011.2_FG001, GRMZM2G056350, AC186524.3_FG006, GRMZM2G702176, GRMZM2G071327, GRMZM2G002851, GRMZM5G882446, GRMZM2G339909, AC185587.3_FG003, GRMZM2G143714, AC190609.3_FG005, GRMZM2G701068, GRMZM2G389362, GRMZM2G153945, AC202384.4_FG009, GRMZM2G351502, GRMZM2G338735, GRMZM2G061745, UGT708A6, GRMZM2G011832, GRMZM2G181237, GRMZM2G469721, GRMZM2G058884, GRMZM2G016212,
GRMZM2G094602, GRMZM2G121840, GRMZM2G001272, GRMZM2G105501, GRMZM2G368738, GRMZM2G157749, GRMZM2G117667, AC193591.3_FG001, AC226248.1_FG002, GRMZM5G836174, GRMZM2G066805, GRMZM2G131529, GRMZM2G148249, GRMZM2G150952, GRMZM2G477743, GRMZM2G399598, GRMZM2G383168, AC182617.3_FG001, AC201995.4_FG001, GRMZM2G015666, AC207888.3_FG009, GRMZM2G403680, GRMZM2G435338, GRMZM2G131087, AC202534.2_FG007,
GRMZM2G354338, AC200725.4_FG003, GRMZM2G096431, AC217842.3_FG001, GRMZM2G062373, GRMZM2G092497, GRMZM2G445944, GRMZM2G104012, GRMZM2G175447, GRMZM2G161380, GRMZM2G392798, GRMZM2G412503, GRMZM2G143373, GRMZM2G103773, GRMZM2G368663, GRMZM2G078526, GRMZM2G334419, GRMZM2G120964, GRMZM2G340359, GRMZM2G357667, GRMZM2G429139, GRMZM5G807957, GRMZM2G089266, GRMZM2G114619, GRMZM2G129543,
GRMZM2G465430, GRMZM2G129386, GRMZM2G353024, GRMZM2G168679, AC205834.3_FG003, AC190623.3_FG001, GRMZM2G092877, GRMZM2G132324, GRMZM2G097207, GRMZM2G096458, GRMZM2G160041, GRMZM2G034573, GRMZM2G009571, GRMZM2G067408, GRMZM2G305267, GRMZM2G353822, AC191577.3_FG004, GRMZM2G103258, GRMZM2G146041, GRMZM2G306677, GRMZM2G384338, GRMZM2G329459, AC233850.1_FG001, GRMZM5G893619, GRMZM2G083725,
GRMZM2G080746, AC195980.2_FG004, GRMZM2G022730, GRMZM2G076398, GRMZM2G121871, AC199526.5_FG001, GRMZM2G129775, GRMZM2G306945, GRMZM2G141009, GRMZM2G115422, GRMZM2G386802, GRMZM2G351373, AC204845.3_FG008, GRMZM2G173358, AC202915.3_FG002, GRMZM2G346346, GRMZM2G378217, GRMZM2G065868, GRMZM2G090563, AC205173.3_FG001, GRMZM2G368993, AC234524.1_FG005, GRMZM2G072456, GRMZM2G073356, GRMZM2G153987,
GRMZM2G072029, GRMZM2G480809, GRMZM2G078480, GRMZM2G467435, GRMZM2G135763, GRMZM2G014387, GRMZM5G870067, GRMZM2G062458, AC199517.4_FG001, GRMZM2G041238, GRMZM2G025758, GRMZM2G417682, GRMZM2G141503, GRMZM2G093372, GRMZM2G573867, GRMZM2G407790, GRMZM2G077780, GRMZM2G023257, GRMZM2G349193, GRMZM2G542497, GRMZM2G392040, GRMZM5G832108, GRMZM2G062552, GRMZM2G016605, GRMZM2G148940,
GRMZM2G474769, GRMZM2G129453, GRMZM2G021896, GRMZM2G006620, GRMZM2G412937, GRMZM2G073380, GRMZM2G176778, GRMZM2G704333, GRMZM2G701533, AC233979.1_FG008, GRMZM2G019799, GRMZM2G011662, GRMZM5G817651, GRMZM2G002010, AC196025.3_FG012, GRMZM2G429241, GRMZM5G854625, GRMZM2G035594, GRMZM2G160523, GRMZM2G049288, GRMZM2G351895, AC210193.4_FG002, GRMZM2G008263, GRMZM2G003551, GRMZM2G059266,
GRMZM2G353659, GRMZM2G139213, GRMZM2G382794, GRMZM2G405804, GRMZM2G042602, GRMZM2G113244, AC202911.3_FG002, GRMZM2G407969, GRMZM2G453978, GRMZM2G123178, GRMZM2G352108, GRMZM2G082205, GRMZM2G438722, GRMZM2G010362, GRMZM2G159364, AC196025.3_FG002, GRMZM2G479834, GRMZM2G002630, GRMZM2G371159, GRMZM2G134951, GRMZM6G310687, GRMZM2G470302, GRMZM2G703169, GRMZM2G477205, GRMZM2G138441,
GRMZM2G093647, GRMZM2G141241, GRMZM2G701689, GRMZM2G015881, GRMZM2G135530, GRMZM2G443180, GRMZM2G040911, GRMZM2G393014, GRMZM2G358924, GRMZM5G842990, GRMZM2G703370, GRMZM2G351239, GRMZM2G099340, GRMZM2G031718, GRMZM2G005909, AC233880.1_FG006, AC196470.3_FG007, GRMZM2G140078, GRMZM5G870571, GRMZM2G094077, MIR396d, AC190609.3_FG002, GRMZM2G044856, GRMZM2G150710, GRMZM5G860632,
GRMZM2G160565, GRMZM2G181276, GRMZM2G120784, GRMZM2G104632, GRMZM2G404081, AC211972.4_FG003, GRMZM2G103197, GRMZM2G089273, GRMZM2G051836, GRMZM2G451112, AC209029.2_FG002, GRMZM2G364597, GRMZM2G002361, GRMZM2G031941, AC214445.2_FG002, GRMZM2G086934, GRMZM2G032847, GRMZM2G016232, GRMZM2G312602, GRMZM2G068476, GRMZM2G004090, AC216871.3_FG001, GRMZM5G840928, GRMZM2G331393, GRMZM2G137308,
GRMZM5G873635, GRMZM2G461231, GRMZM2G466938, GRMZM2G139886, AC215290.3_FG002, GRMZM2G347841, GRMZM2G017022, AC226243.1_FG003, GRMZM2G335948, GRMZM2G021471, GRMZM5G803881, GRMZM2G113177, GRMZM2G098957, GRMZM2G479018, GRMZM2G366851, GRMZM2G324162, GRMZM2G180205, GRMZM2G115825, GRMZM5G841268, GRMZM2G473792, GRMZM2G047788, GRMZM2G443444, GRMZM2G425728, GRMZM2G087350, GRMZM2G094831,
GRMZM5G857620, GRMZM2G030646, GRMZM2G037314, GRMZM2G175882, GRMZM2G400189, AC210892.4_FG006, GRMZM2G093032, MIR167b, GRMZM2G464000, GRMZM2G423643, GRMZM5G878153, GRMZM2G172686, AC210834.4_FG013, GRMZM2G009544, GRMZM2G107395, GRMZM2G164018, GRMZM2G172596, AC202435.3_FG001, GRMZM2G065593, GRMZM2G116614, GRMZM2G050309, GRMZM2G317823, GRMZM2G405815, AC191251.3_FG005, GRMZM2G023999,
GRMZM2G145133, GRMZM2G356178, GRMZM2G354867, GRMZM2G071307, GRMZM2G064406, GRMZM2G125083, GRMZM2G010539, GRMZM2G118731, GRMZM2G091822, GRMZM2G317098, AC194428.3_FG007, GRMZM2G438456, GRMZM2G475362, GRMZM2G432579, GRMZM2G355499, GRMZM2G093772, GRMZM2G441722, GRMZM2G043737, GRMZM2G133926, GRMZM2G053531, GRMZM2G157727, GRMZM2G077458, GRMZM2G023242, GRMZM2G461666, GRMZM2G381169,
GRMZM2G171998, GRMZM2G311313, GRMZM2G062953, GRMZM2G026258, GRMZM2G014832, GRMZM2G426046, AC182627.2_FG003, GRMZM2G304144, GRMZM2G129311, GRMZM2G171664, GRMZM2G005788, GRMZM2G438602, GRMZM2G042084, GRMZM2G041141, GRMZM2G413422, GRMZM2G319947, GRMZM2G475289, GRMZM2G355381, GRMZM5G824236, GRMZM2G173103, GRMZM2G011404, GRMZM2G121704, GRMZM2G451533, AC205376.4_FG003, GRMZM2G066932,
GRMZM2G111579, GRMZM2G104456, GRMZM2G123037, GRMZM2G008663, GRMZM2G389510, AC206999.1_FG002, GRMZM2G083402, GRMZM2G085409, GRMZM2G083888, AC183372.4_FG006, GRMZM2G433025, GRMZM2G063355, GRMZM2G082608, GRMZM2G097258, GRMZM2G028086, AC199517.4_FG006, GRMZM2G063657, GRMZM2G328988, AC233865.1_FG003, GRMZM2G372171, GRMZM2G464887, GRMZM2G503308, GRMZM2G069676, GRMZM2G322618, AC204710.4_FG003,
GRMZM2G450960, GRMZM2G114578, GRMZM2G054410, GRMZM2G120244, GRMZM2G021834, GRMZM2G042733, GRMZM2G014618, AC198352.4_FG005, GRMZM2G702113, GRMZM2G069922, GRMZM2G022947, GRMZM2G100118, GRMZM2G087161, GRMZM2G072071, GRMZM2G096996, GRMZM2G175082, GRMZM2G145654, GRMZM2G134219, GRMZM2G145633, GRMZM2G119516, GRMZM2G102514, AC226199.2_FG002, GRMZM2G117164, GRMZM2G143392, GRMZM2G164418,
GRMZM2G061812, GRMZM2G394747, GRMZM2G414848, GRMZM2G017792, GRMZM2G382273, GRMZM2G338056, GRMZM2G115357, GRMZM2G401501, GRMZM2G070912, GRMZM2G131487, GRMZM2G375696, GRMZM2G171324, GRMZM5G849593, GRMZM2G100889, AC191246.3_FG006, GRMZM2G120954, GRMZM2G001106, AC232393.1_FG009, GRMZM2G145152, GRMZM2G007791, GRMZM2G147335, GRMZM2G118098, GRMZM2G076896, GRMZM2G473274, GRMZM2G173404,
GRMZM2G114899, GRMZM2G156765, GRMZM6G986025, GRMZM2G377550, GRMZM2G094713, GRMZM2G045844, GRMZM2G300944, GRMZM2G701850, GRMZM2G043150, GRMZM2G123461, GRMZM2G166566, GRMZM2G167865, GRMZM2G447504, GRMZM2G479987, GRMZM5G861659, GRMZM2G064584, GRMZM2G457624, GRMZM5G881172, GRMZM2G081175, GRMZM2G099827, GRMZM2G062591, GRMZM2G425136, GRMZM2G387935, GRMZM2G016997, GRMZM2G335604,
AC210009.3_FG008, GRMZM2G442170, GRMZM2G165828, GRMZM2G500685, GRMZM2G026952, GRMZM2G137820, GRMZM2G333565, GRMZM2G100012, GRMZM2G300238, GRMZM2G009323, GRMZM2G116939, GRMZM2G542227, GRMZM2G105770, GRMZM2G131650, GRMZM2G027914, GRMZM2G170397, GRMZM5G813532, AC187899.3_FG002, GRMZM2G042107, GRMZM2G377303, AC212068.4_FG005, GRMZM2G139977, GRMZM2G156986, GRMZM2G341723, AC218457.2_FG008,
GRMZM2G360794, GRMZM2G009624, GRMZM2G377855, GRMZM2G019443, GRMZM2G139855, GRMZM2G119675, GRMZM2G163561, AC204712.3_FG002, GRMZM2G040296, GRMZM2G007997, GRMZM2G105429, GRMZM2G477200, GRMZM5G842502, GRMZM2G465169, GRMZM2G031859, AC187209.5_FG003, GRMZM2G105330, GRMZM2G063988, GRMZM2G125527, GRMZM5G813886, GRMZM2G128072, GRMZM2G019404, GRMZM2G040828, GRMZM2G116902, GRMZM2G317900,
GRMZM2G102200, GRMZM2G704270, GRMZM2G139024, GRMZM2G001799, GRMZM2G074818, GRMZM2G144730, GRMZM2G101149, GRMZM2G015908, GRMZM5G849788, GRMZM2G488101, GRMZM2G700990, GRMZM2G054350, GRMZM2G001421, GRMZM2G702697, GRMZM2G108348, GRMZM2G073495, GRMZM2G047457, GRMZM2G075690, GRMZM2G036388, GRMZM2G403915, GRMZM2G167875, GRMZM2G004736, GRMZM2G075594, GRMZM2G009188, GRMZM2G030241,
GRMZM2G044740, GRMZM2G002786, GRMZM2G479373, AC210013.4_FG019, GRMZM2G141219, GRMZM2G134523, GRMZM2G170035, GRMZM2G459540, GRMZM2G016176, GRMZM2G398559, GRMZM2G037342, GRMZM2G017789, GRMZM2G161668, GRMZM2G073888, GRMZM2G114617, GRMZM2G169994, GRMZM2G449558, GRMZM2G439238, GRMZM2G301194, GRMZM2G439532, GRMZM2G468615, GRMZM2G381470, AC226552.2_FG002, GRMZM2G104307, GRMZM2G416509,
GRMZM2G337532, GRMZM2G144873, GRMZM2G384913, GRMZM2G147210, GRMZM2G050833, GRMZM2G079897, GRMZM2G455192, GRMZM2G057637, AC205122.4_FG007, GRMZM2G017685, GRMZM2G162800, GRMZM2G164674, AC201888.3_FG013, GRMZM2G162623, GRMZM5G810350, GRMZM2G136887, GRMZM2G164705, AC214635.3_FG005, GRMZM2G098999, GRMZM2G429807, GRMZM5G854450, AC194828.3_FG004, GRMZM2G052621, AC190480.1_FG007, GRMZM2G401664,
GRMZM2G435756, GRMZM2G419852, AC193632.2_FG002, GRMZM2G513206, GRMZM2G700683, GRMZM2G116634, GRMZM2G029623, GRMZM2G104246, GRMZM2G465769, GRMZM5G879432, AC205490.4_FG004, GRMZM2G381378, GRMZM2G178182, GRMZM2G072939, GRMZM2G106531, GRMZM2G394403, GRMZM2G097502, GRMZM5G808836, GRMZM2G308365, GRMZM2G046919, GRMZM2G355221, GRMZM2G077208, GRMZM2G169333, GRMZM2G017337, GRMZM2G092835,
GRMZM2G105004, GRMZM5G859999, GRMZM2G137869, GRMZM2G118409, GRMZM2G134749, GRMZM2G373849, GRMZM2G008033, GRMZM2G156565, GRMZM2G394300, GRMZM2G051002, GRMZM2G115766, GRMZM2G006763, GRMZM2G051677, GRMZM2G077187, GRMZM2G447745, GRMZM2G306105, GRMZM2G400559, GRMZM2G140901, GRMZM2G046011, AC233910.1_FG010, GRMZM2G069765, GRMZM5G851215, GRMZM2G169121, GRMZM2G379770, GRMZM2G100208,
GRMZM2G034385, GRMZM5G832114, GRMZM2G305311, GRMZM2G165090, GRMZM2G117250, GRMZM2G084134, AC185254.4_FG002, AC187870.3_FG002, GRMZM2G056442, GRMZM2G387760, GRMZM2G005347, GRMZM2G422651, GRMZM2G107616, AC202900.3_FG001, GRMZM2G307604, AC233953.1_FG003, GRMZM2G176655, GRMZM2G314954, GRMZM2G139141, GRMZM2G025959, AC234199.1_FG001, GRMZM2G037378, GRMZM2G403493, GRMZM2G351047, GRMZM2G440208,
AC196779.3_FG003, GRMZM2G103458, GRMZM2G155849, GRMZM2G383555, GRMZM2G370155, GRMZM2G055566, GRMZM2G066169, GRMZM2G074317, GRMZM2G003057, GRMZM2G443889, GRMZM2G057483, AC194940.3_FG001, GRMZM2G702468, GRMZM2G028870, GRMZM2G181607, GRMZM2G174834, GRMZM2G429128, GRMZM2G153799, GRMZM2G070381, GRMZM2G068471, GRMZM2G052402, GRMZM2G126446, GRMZM2G124495, GRMZM2G025105, GRMZM2G142816,
GRMZM2G153925, GRMZM2G133716, GRMZM2G051866, GRMZM2G319104, GRMZM2G369069, GRMZM2G386987, GRMZM2G026447, GRMZM2G396527, GRMZM2G073743, GRMZM2G447691, GRMZM2G408897, GRMZM2G440688, GRMZM2G058481, GRMZM2G411649, GRMZM5G852776, GRMZM2G017533, AC233870.1_FG002, GRMZM2G581155, GRMZM2G005024, GRMZM2G144024, GRMZM2G174558, GRMZM2G017197, GRMZM2G365815, GRMZM2G377079, GRMZM2G057437,
GRMZM2G423972, AC203831.3_FG002, AC217560.3_FG001, GRMZM2G180879, MIR396b, AC199005.2_FG003, GRMZM2G003028, GRMZM5G821791, AC202129.3_FG001, GRMZM2G170457, GRMZM2G470010, GRMZM2G398506, GRMZM2G441906, GRMZM2G315692, GRMZM2G163277, GRMZM2G156035, GRMZM2G109627, GRMZM2G057136, GRMZM2G159503, GRMZM2G056702, GRMZM6G435471, GRMZM2G019686, GRMZM2G427087, GRMZM2G001924, AC216891.3_FG004,
GRMZM2G149410, GRMZM2G069542, GRMZM2G080556, GRMZM5G822137, GRMZM5G808494, GRMZM5G873519, GRMZM2G107121, GRMZM2G590033, GRMZM2G074899, GRMZM2G427090, GRMZM2G128171, GRMZM2G027726, GRMZM2G149943, AC196025.3_FG010, GRMZM2G158170, AC212747.3_FG005, GRMZM5G886989, AC195260.2_FG007, GRMZM2G434462, GRMZM2G151440, GRMZM2G333833, GRMZM2G153438, GRMZM2G019183, GRMZM2G380777, GRMZM2G134067,
GRMZM2G080689, GRMZM2G096107, GRMZM2G062455, GRMZM2G359508, GRMZM5G886883, GRMZM5G889052, GRMZM2G017522, AC205703.4_FG010, GRMZM2G060517, GRMZM2G321747, GRMZM2G022915, GRMZM2G327703, GRMZM2G400938, GRMZM5G826526, GRMZM2G453963, GRMZM2G540568, AC208916.3_FG003, GRMZM2G174830, GRMZM2G168909, AC212835.3_FG001, GRMZM2G040840, GRMZM2G409839, GRMZM2G583062, AY530952.1_FG001, GRMZM2G378949,
GRMZM2G015967, GRMZM2G124820, GRMZM2G330422, GRMZM2G037043, GRMZM2G061084, GRMZM2G105935, GRMZM6G449101, GRMZM5G847387, GRMZM2G173309, AC200099.4_FG006, GRMZM2G099765, GRMZM2G106600, GRMZM2G454348, GRMZM2G122734, GRMZM6G198866, GRMZM2G095185, GRMZM2G057618, GRMZM2G064767, GRMZM2G169198, GRMZM2G306094, AC196025.3_FG008, GRMZM2G176774, GRMZM2G038674

Family: LBD
